L-threonine biosynthesis in Flavimobilis soli

Class: Amino-acid biosynthesis. Proteins placed by automatic annotation (unreviewed entries).

Sub-pathway: L-threonine from L-aspartate
Step 1 of 5: aspartate kinase (EC 2.7.2.4). Genes: ATL41_1355 (A0A2A9EEC4)
  L-aspartate + ATP = 4-phospho-L-aspartate + ADP [RHEA:23776]
Step 2 of 5: aspartate-semialdehyde dehydrogenase (EC 1.2.1.11). Genes: asd (ATL41_1354, A0A2A9ECJ4)
  L-aspartate 4-semialdehyde + phosphate + NADP(+) = 4-phospho-L-aspartate + NADPH + H(+) [RHEA:24284]
Step 3 of 5: homoserine dehydrogenase (EC 1.1.1.3). Genes: ATL41_2439 (A0A2A9EHF3)
  L-homoserine + NAD(+) = L-aspartate 4-semialdehyde + NADH + H(+) [RHEA:15757]
  L-homoserine + NADP(+) = L-aspartate 4-semialdehyde + NADPH + H(+) [RHEA:15761]
Step 4 of 5: homoserine kinase (EC 2.7.1.39). Genes: thrB (ATL41_2441, A0A2A9EHE7)
  L-homoserine + ATP = O-phospho-L-homoserine + ADP + H(+) [RHEA:13985]
Step 5 of 5: threonine synthase (EC 4.2.3.1). Genes: ATL41_2440 (A0A2A9EGL5)
  O-phospho-L-homoserine + H2O = L-threonine + phosphate [RHEA:10840]
